Organism: Brevundimonas aurantiaca. Proteins placed by automatic annotation (unreviewed entries).

Sub-pathway: phenylpyruvate from prephenate
Step 1 of 1: prephenate dehydratase (EC 4.2.1.51). Genes: GGQ93_001033 (A0A7W9F7R6)
  prephenate + H(+) = 3-phenylpyruvate + CO2 + H2O [RHEA:21648]

Pathway: L-phenylalanine biosynthesis (amino-acid biosynthesis) in Brevundimonas aurantiaca.
